Cell cycle organisation > cell cycle control > cyclin-dependent regulation > cyclin activities > cyclin (CYCT)
Oryza sativa ssp. japonica, MapMan bin assignment (PLAZA 5.0)

Identifier: 13.1.1.1.9
Parent bin: Cell cycle organisation > cell cycle control > cyclin-dependent regulation > cyclin activities

Genes assigned to this bin (4):
- LOC4328207 (cyclin-T1-1)
- LOC4329229 (cyclin-T1-2-like)
- LOC4349827 (cyclin-T1-3-like)
- LOC4352229 (cyclin-T1-4-like)
